L-proline degradation into L-glutamate in Flavobacterium stagni

Class: Amino-acid degradation. Proteins placed by automatic annotation (unreviewed entries).

Sub-pathway: L-glutamate from L-proline
Step 2 of 2: L-glutamate gamma-semialdehyde dehydrogenase (EC 1.2.1.88). Genes: pruA (EQG61_00645, A0A4Q1KBW2)
  L-glutamate 5-semialdehyde + NAD(+) + H2O = L-glutamate + NADH + 2 H(+) [RHEA:30235]
